A KEGG organism pathway
Organism: Roseomonas marmotae (Prokaryotes > Bacteria > Alphaproteobacteria > Roseomonas)
Derived from the reference map by orthology, which does not show that the pathway is active here.
Only part of this genome's gene assignments is listed here.

[Reaction sequence 1]
(1) Pyruvate => (S)-2-Acetolactate. (S)-2-Acetolactate + CO2 <=> 2 Pyruvate (R00226, EC 2.2.1.6). Catalysed by acetolactate synthase I/II/III large subunit: IAI58_00870, IAI58_08925, IAI58_10630, IAI58_18450; acetolactate synthase I/III small subunit: ilvN (IAI58_08930).
(2) (S)-2-Acetolactate <=> 3-Hydroxy-3-methyl-2-oxobutanoic acid (R05071, EC 1.1.1.86). Catalysed by ketol-acid reductoisomerase: ilvC (IAI58_08935).
(3) 3-Hydroxy-3-methyl-2-oxobutanoic acid <=> (R)-2,3-Dihydroxy-3-methylbutanoate. (R)-2,3-Dihydroxy-3-methylbutanoate + NADP+ <=> 3-Hydroxy-3-methyl-2-oxobutanoic acid + NADPH + H+ (R04440, EC 1.1.1.86). Catalysed by ketol-acid reductoisomerase: ilvC.
Alternative to steps 2-3: (S)-2-Acetolactate => (R)-2,3-Dihydroxy-3-methylbutanoate. (R)-2,3-Dihydroxy-3-methylbutanoate + NADP+ <=> (S)-2-Acetolactate + NADPH + H+ (R04439, EC 1.1.1.86). Catalysed by ketol-acid reductoisomerase: ilvC.
(4) (R)-2,3-Dihydroxy-3-methylbutanoate => 3-Methyl-2-oxobutanoic acid. (R)-2,3-Dihydroxy-3-methylbutanoate <=> 3-Methyl-2-oxobutanoic acid + H2O (R04441, EC 4.2.1.9). Catalysed by dihydroxy-acid dehydratase: ilvD (IAI58_11065), ilvD (IAI58_13570).
(5) 3-Methyl-2-oxobutanoic acid => L-Valine. L-Valine + 2-Oxoglutarate <=> 3-Methyl-2-oxobutanoic acid + L-Glutamate (R01214, EC 2.6.1.42). Catalysed by branched-chain amino acid aminotransferase: IAI58_00380, IAI58_09200.
(6) New starting compound: 2-Oxobutanoate => (S)-2-Aceto-2-hydroxybutanoate. Pyruvate + 2-Oxobutanoate <=> (S)-2-Aceto-2-hydroxybutanoate + CO2 (R08648, EC 2.2.1.6). Catalysed by acetolactate synthase I/II/III large subunit: IAI58_00870, IAI58_08925, IAI58_10630, IAI58_18450; acetolactate synthase I/III small subunit: ilvN.
(7) (S)-2-Aceto-2-hydroxybutanoate <=> (R)-3-Hydroxy-3-methyl-2-oxopentanoate (R05069, EC 1.1.1.86). Catalysed by ketol-acid reductoisomerase: ilvC.
(8) (R)-3-Hydroxy-3-methyl-2-oxopentanoate <=> (R)-2,3-Dihydroxy-3-methylpentanoate. (R)-2,3-Dihydroxy-3-methylpentanoate + NADP+ <=> (R)-3-Hydroxy-3-methyl-2-oxopentanoate + NADPH + H+ (R05068, EC 1.1.1.86). Catalysed by ketol-acid reductoisomerase: ilvC.
(9) (R)-2,3-Dihydroxy-3-methylpentanoate => (S)-3-Methyl-2-oxopentanoic acid. (R)-2,3-Dihydroxy-3-methylpentanoate <=> (S)-3-Methyl-2-oxopentanoic acid + H2O (R05070, EC 4.2.1.9). Catalysed by dihydroxy-acid dehydratase: ilvD.
(10) (S)-3-Methyl-2-oxopentanoic acid => L-Isoleucine. L-Isoleucine + 2-Oxoglutarate <=> (S)-3-Methyl-2-oxopentanoic acid + L-Glutamate (R02199, EC 2.6.1.42). Catalysed by branched-chain amino acid aminotransferase: IAI58_00380, IAI58_09200.

[Reaction sequence 2]
(1) 3-Methyl-2-oxobutanoic acid + Acetyl-CoA => alpha-Isopropylmalate. alpha-Isopropylmalate + CoA <=> Acetyl-CoA + 3-Methyl-2-oxobutanoic acid + H2O (R01213, EC 2.3.3.13). Catalysed by 2-isopropylmalate synthase: IAI58_08985.
(2) alpha-Isopropylmalate <=> (2R,3S)-3-Isopropylmalate. alpha-Isopropylmalate <=> 2-Isopropylmaleate + H2O (R03968, EC 4.2.1.33). Catalysed by 3-isopropylmalate/(R)-2-methylmalate dehydratase large subunit: leuC (IAI58_05145), IAI58_17695, IAI58_21280; 3-isopropylmalate/(R)-2-methylmalate dehydratase small subunit: leuD (IAI58_05150), leuD (IAI58_17690), IAI58_21275. Then: (2R,3S)-3-Isopropylmalate <=> 2-Isopropylmaleate + H2O (R04001, EC 4.2.1.33). Catalysed by 3-isopropylmalate/(R)-2-methylmalate dehydratase large subunit: leuC, IAI58_17695, IAI58_21280; 3-isopropylmalate/(R)-2-methylmalate dehydratase small subunit: leuD, IAI58_21275.
(3) (2R,3S)-3-Isopropylmalate => 4-Methyl-2-oxopentanoate. (2R,3S)-3-Isopropylmalate + NAD+ <=> (2S)-2-Isopropyl-3-oxosuccinate + NADH + H+ (R04426, EC 1.1.1.85). Catalysed by 3-isopropylmalate dehydrogenase: leuB (IAI58_05155). Then: 4-Methyl-2-oxopentanoate + CO2 <=> (2S)-2-Isopropyl-3-oxosuccinate (R01652). Non-enzymatic.

[Reaction sequence 3 (genes listed for only part of it)]
(1) Pyruvate => (R)-2-Methylmalate. Reaction R07399.
(2) (R)-2-Methylmalate => 2-Methylmaleate. (R)-2-Methylmalate <=> 2-Methylmaleate + H2O (R03896, EC 4.2.1.35). Catalysed by 3-isopropylmalate/(R)-2-methylmalate dehydratase large subunit: leuC, IAI58_17695, IAI58_21280; 3-isopropylmalate/(R)-2-methylmalate dehydratase small subunit: leuD, IAI58_21275.
(3) 2-Methylmaleate => D-erythro-3-Methylmalate. 2-Methylmaleate + H2O <=> D-erythro-3-Methylmalate (R03898, EC 4.2.1.35). Catalysed by 3-isopropylmalate/(R)-2-methylmalate dehydratase large subunit: leuC, IAI58_17695, IAI58_21280; 3-isopropylmalate/(R)-2-methylmalate dehydratase small subunit: leuD, IAI58_21275.
(4) D-erythro-3-Methylmalate => 2-Oxobutanoate. 2-Oxobutanoate + CO2 + NADH + H+ <=> D-erythro-3-Methylmalate + NAD+ (R00994, EC 1.1.1.85). Catalysed by 3-isopropylmalate dehydrogenase: leuB.

[Further reactions]
L-Threonine => 2-Oxobutanoate. L-Threonine <=> 2-Oxobutanoate + Ammonia (R00996, EC 4.3.1.19). Catalysed by threonine dehydratase: IAI58_01010, IAI58_07960, IAI58_14230.
L-Leucine <=> 4-Methyl-2-oxopentanoate. L-Leucine + 2-Oxoglutarate <=> 4-Methyl-2-oxopentanoate + L-Glutamate (R01090, EC 2.6.1.42). Catalysed by branched-chain amino acid aminotransferase: IAI58_00380, IAI58_09200.

The pathway described above: Valine, leucine and isoleucine biosynthesis - Roseomonas marmotae
KEGG pathway rmt00290
Class: Metabolism > Amino acid metabolism

[Modules complete in this genome]
Valine/isoleucine biosynthesis, pyruvate => valine / 2-oxobutanoate => isoleucine (M00019)
Isoleucine biosynthesis, threonine => 2-oxobutanoate => isoleucine (M00570)
Leucine biosynthesis, 2-oxoisovalerate => 2-oxoisocaproate (M00432)
